Edwardsiella piscicida NBRC 12716
=================================

Carbohydrate-active enzymes of this genome, by CAZy family (locus or protein name [GenBank protein]).
Taxonomy ID: 1263550
Lineage: cellular organisms; Bacteria; Pseudomonadati; Pseudomonadota; Gammaproteobacteria; Enterobacterales; Hafniaceae; Edwardsiella
Glycoside Hydrolases (GH) in 32 proteins; GlycosylTransferases (GT) in 45 proteins; Polysaccharide Lyases (PL) in 2 proteins; Carbohydrate Esterases (CE) in 2 proteins; Carbohydrate-Binding Modules (CBM) in 7 proteins

GH1
  Q8A59_14515 [WLJ46173.1]
  Q8A59_08350 (AscB) [WLJ48253.1]
GH2
  Q8A59_09290 [WLJ45269.1]
  Q8A59_14750 (UidA) [WLJ46214.1]
GH3
  Q8A59_11300 (BglX) [WLJ45637.1]
  Q8A59_09055 (NagZ) [WLJ45226.1]
  Q8A59_14010 [WLJ46085.1]
  Q8A59_00100 [WLJ46699.1]
GH4
  Q8A59_09185 [WLJ45249.1]
  Q8A59_14700 [WLJ46205.1]
GH8
  Q8A59_16495 (BcsZ) [WLJ46529.1]
GH13
  Q8A59_08070 [WLJ48077.1]
GH20
  Q8A59_12715 [WLJ48290.1]
GH23
  Q8A59_03725 (MltF) [WLJ47332.1]
  Q8A59_04475 [WLJ47455.1]
  Q8A59_07785 [WLJ48026.1]
  Q8A59_01200 (MltC) [WLJ46889.1]
  Q8A59_12955 [WLJ45916.1]
GH23+CBM50+CBM50
  Q8A59_13775 (MltD) [WLJ46056.1]
GH33
  Q8A59_06215 [WLJ47758.1]
GH73
  Q8A59_06160 (FlgJ) [WLJ47748.1]
GH102
  Q8A59_03445 (MltA) [WLJ47280.1]
GH103
  Q8A59_12190 (MltB) [WLJ45796.1]
GH105
  Q8A59_12295 [WLJ45814.1]
GH108
  Q8A59_11965 [WLJ45756.1]
  Q8A59_03985 [WLJ47374.1]
  Q8A59_07930 [WLJ48052.1]
GH186
  Q8A59_05760 [WLJ47681.1]
GHnc
  Q8A59_10020 (MltG) [WLJ45404.1]
GT2
  Q8A59_09355 [WLJ45280.1]
  Q8A59_09305 [WLJ45272.1]
  Q8A59_09270 [WLJ45266.1]
  Q8A59_05955 [WLJ47716.1]
  Q8A59_06445 (ArnC) [WLJ47798.1]
  Q8A59_16505 (BcsA) [WLJ46531.1]
  Q8A59_05945 [WLJ47714.1]
  Q8A59_00215 [WLJ46721.1]
  Q8A59_05765 (MdoH) [WLJ47682.1]
GT4
  Q8A59_09365 [WLJ45282.1]
  Q8A59_09360 [WLJ45281.1]
  Q8A59_05960 (fragment) [WLJ47717.1]
  Q8A59_05975 (fragment) [WLJ47720.1]
  Q8A59_00250 [WLJ46728.1]
  Q8A59_00245 [WLJ46727.1]
  Q8A59_00255 [WLJ46729.1]
  Q8A59_00230 [WLJ46724.1]
  Q8A59_05970 (fragment) [WLJ47719.1]
  Q8A59_00225 [WLJ46723.1]
  Q8A59_05965 [WLJ47718.1]
GT5
  Q8A59_16160 (GlgA) [WLJ46467.1]
GT9
  Q8A59_00265 (RfaC) [WLJ46731.1]
  Q8A59_00235 (RfaQ) [WLJ46725.1]
  Q8A59_00270 (RfaF) [WLJ46732.1]
GT19
  Q8A59_03615 (LpxB) [WLJ47311.1]
GT25
  Q8A59_10825 [WLJ45553.1]
GT26
  Q8A59_00425 (WecG) [WLJ46760.1]
GT28
  Q8A59_03060 (MurG) [WLJ47213.1]
GT30
  Q8A59_00220 (WaaA) [WLJ46722.1]
GT35
  Q8A59_16130 (MalP) [WLJ46462.1]
  Q8A59_13065 [WLJ45936.1]
  Q8A59_16165 (GlgP) [WLJ48321.1]
GT51
  Q8A59_03340 (MrcB) [WLJ47263.1]
  Q8A59_15955 (MrcA) [WLJ46431.1]
GT52
  Q8A59_06000 [WLJ47725.1]
GT56
  Q8A59_00415 [WLJ46758.1]
GT73
  Q8A59_11290 [WLJ45635.1]
GT82
  Q8A59_06030 [WLJ47729.1]
GT83
  Q8A59_06460 (ArnT) [WLJ47801.1]
GT119
  Q8A59_03055 (FtsW) [WLJ48201.1]
  Q8A59_12905 (MrdB) [WLJ45906.1]
GT120
  Q8A59_00420 (WzyE) [WLJ46759.1]
GT121
  Q8A59_00260 [WLJ46730.1]
GT134
  Q8A59_05950 (WzY) [WLJ47715.1]
GTnc
  Q8A59_05870 [WLJ47700.1]
PL8
  Q8A59_14265 [WLJ46130.1]
  Q8A59_14270 [WLJ46131.1]
CE9
  Q8A59_12745 (NagA) [WLJ45883.1]
CE11
  Q8A59_03090 (LpxC) [WLJ47219.1]
CBM34+GH13
  Q8A59_04775 (MalZ) [WLJ47511.1]
CBM48+GH13
  Q8A59_16150 (GlgX) [WLJ46465.1]
  Q8A59_16145 (GlgB) [WLJ46464.1]
CBM50
  Q8A59_14065 (NlpD) [WLJ48305.1]
  Q8A59_07150 (MepM) [WLJ47920.1]
CBM50+CBM50
  Q8A59_01610 (AmiB) [WLJ48189.1]